# RNA processing > RNA 3'-end polyadenylation > Cleavage and Polyadenylation Specificity Factor (CPSF) complex > CPSF73/Ysh1 component

Organism: Cyanidioschyzon merolae
Source: MapMan bin assignment (Mercator4 X4, Ensembl Plants 39)

Genes assigned to this bin (1):
- CYME_CMH020C (cleavage and polyadenylation specifity factor protein)

Identifier: 16.2.3.3
Parent bin: RNA processing > RNA 3'-end polyadenylation > Cleavage and Polyadenylation Specificity Factor (CPSF) complex
